# Ubiquinone and other terpenoid-quinone biosynthesis - Methanosarcina sp. WH1
KEGG pathway mef00130
Organism: Methanosarcina sp. WH1 (Prokaryotes > Archaea > Methanobacteriota > Methanosarcina)
Genes are placed on KEGG's reference pathway by orthology. The organism may not use every step.
Class: Metabolism > Metabolism of cofactors and vitamins

Ubiquinone (UQ), also called coenzyme Q, and plastoquinone (PQ) are electron carriers in oxidative phosphorylation and photosynthesis, respectively. The quinoid nucleus of ubiquinone is derived from the shikimate pathway; 4-hydroxybenzoate is directly formed from chorismate in bacteria, while it can be formed from either chorismate or tyrosine in yeast. The following biosynthesis of terpenoid moiety involves reactions of prenylation, decarboxylation, and three hydroxylations alternating with three methylations. The order of these reactions are somewhat different between bacteria and yeast. Phylloquinone (vitamin K1), menaquinone (vitamin K2), and tocopherol (vitamin E) are fat-soluble vitamins. Phylloquinone is a compound present in all photosynthetic plants serving as a cofactor for photosystem I-mediated electron transport. Menaquinone is an obligatory component of the electron-transfer pathway in bacteria.

Reactions
4-Hydroxy-3-polyprenylbenzoate => 2-Polyprenylphenol. 2-Polyprenylphenol + CO2 <=> 4-Hydroxy-3-polyprenylbenzoate (R04985, EC 4.1.1.98). Catalysed by flavin prenyltransferase: MSWH1_0461.
Phylloquinone => Phylloquinol. Phylloquinone + NADH + H+ <=> Phylloquinol + NAD+ (R03816, EC 1.6.5.2). Catalysed by NAD(P)H dehydrogenase (quinone): MSWH1_0232; NAD(P)H dehydrogenase (quinone): MSWH1_2199.
Menaquinone => Menaquinol. Menaquinone + H+ + NADH <=> Menaquinol + NAD+ (R02964, EC 1.6.5.2). Catalysed by NAD(P)H dehydrogenase (quinone): MSWH1_0232; NAD(P)H dehydrogenase (quinone): MSWH1_2199.

Compounds on the reference map, across all species
L-Tyrosine; 4-Hydroxybenzoate; p-Coumaroyl-CoA; Chorismate; Geranyl diphosphate; Geranylgeranyl diphosphate; Ubiquinol; Ubiquinone; trans-Cinnamate; Homogentisate; 4-Coumarate; Menaquinone; Isochorismate; 3-(4-Hydroxyphenyl)pyruvate; Phylloquinone; alpha-Tocopherol; gamma-Tocopherol; 2-Succinylbenzoate; 4-Hydroxybenzoyl-CoA; 2-Succinylbenzoyl-CoA; Phylloquinol; 1,4-Dihydroxy-2-naphthoate; (R)-3-(4-Hydroxyphenyl)lactate; 4-(beta-D-Glucosyloxy)benzoate; all-trans-Nonaprenyl diphosphate; Phytyl diphosphate; 2-Polyprenylphenol; (1R,6R)-6-Hydroxy-2-succinylcyclohexa-2,4-diene-1-carboxylate; Menaquinol; all-trans-Polyprenyl diphosphate; 4-Hydroxy-3-polyprenylbenzoate; Vitamin K1 epoxide; Spirodilactone; Geranylhydroquinone; 2-Phytyl-1,4-naphthoquinone; delta-Tocopherol; beta-Tocopherol; alpha-Tocotrienol; beta-Tocotrienol; gamma-Tocotrienol; delta-Tocotrienol; 1,4-Dihydroxy-2-naphthoyl-CoA; 2-Methyl-6-phytylquinol; 2,3-Dimethyl-5-phytylquinol; 2-Succinyl-5-enolpyruvyl-6-hydroxy-3-cyclohexene-1-carboxylate; Plastoquinol-9; Futalosine; Dehypoxanthine futalosine; Cyclic dehypoxanthine futalosine; 1,4-Dihydroxy-6-naphthoate; Shikonin; 2-Polyprenyl-6-hydroxyphenol; 2-Polyprenyl-6-methoxyphenol; 3,4-Dihydroxy-5-polyprenylbenzoate; 3-Methoxy-4-hydroxy-5-polyprenylbenzoate; 2-Polyprenyl-3-methyl-6-methoxy-1,4-benzoquinone; 2-Polyprenyl-3-methyl-5-hydroxy-6-methoxy-1,4-benzoquinone; 2-Methyl-6-solanyl-1,4-benzoquinol; Geranyl-hydroxybenzoate; 3''-Hydroxy-geranylhydroquinone; Deoxyshikonin; Dihydroechinofuran; Dihydroshikonofuran; Demethylmenaquinol; 2-Methoxy-6-all-trans-polyprenyl-1,4-benzoquinol; 5-Methoxy-2-methyl-3-(all-trans-polyprenyl)benzene-1,4-diol; 2,3-Epoxymenaquinone; 6-Geranylgeranyl-2-methylbenzene-1,4-diol; 6-Geranylgeranyl-2,3-dimethylbenzene-1,4-diol; 3-[(1-Carboxyvinyl)oxy]benzoate; 6-Amino-6-deoxyfutalosine; Demethylphylloquinol; 3-Demethylubiquinol; 2-Carboxy-1,4-naphthoquinone

Related pathways
Oxidative phosphorylation; Phenylalanine, tyrosine and tryptophan biosynthesis; Terpenoid backbone biosynthesis
